1,6-anhydro-N-acetylmuramate degradation in Paramagnetospirillum marisnigri

Class: Amino-sugar metabolism. Proteins placed by automatic annotation (unreviewed entries).

Member: anhydro-N-acetylmuramic acid kinase (EC 2.7.1.170). Genes: anmK (A6A04_12435, A0A178MVN6)
  1,6-anhydro-N-acetyl-beta-muramate + ATP + H2O = N-acetyl-D-muramate 6-phosphate + ADP + H(+) [RHEA:24952]
